MapMan bin: Protein translocation > endoplasmic reticulum > co-translational insertion system > SRP (signal recognition particle) complex > component SRP68
Species: Chenopodium quinoa
Database: MapMan bin assignment (MapMan store resource 546)
Identifier: 23.3.1.1.6
Parent bin: Protein translocation > endoplasmic reticulum > co-translational insertion system > SRP (signal recognition particle) complex

Genes assigned to this bin (3):
- aur62009528-ra
- aur62044173-ra
- aur62041693-ra
